L-valine degradation in Echinostoma caproni

Class: Amino-acid degradation. Proteins placed by automatic annotation (unreviewed entries).

Member: 3-hydroxyisobutyryl-CoA hydrolase (EC 3.1.2.4). Genes: ECPE_LOCUS6961 (A0A183AJ26)
  3-hydroxy-2-methylpropanoyl-CoA + H2O = 3-hydroxy-2-methylpropanoate + CoA + H(+) [RHEA:20888]
